Organism: Beta vulgaris
Source: MapMan bin assignment (PLAZA 5.0)

Genes assigned to this bin (1):
- EL10Ac4g08989

MapMan bin: Nutrient uptake > phosphorus assimilation > phosphate signalling > transcription factor (PHR1)
Identifier: 25.3.1.1
Parent bin: Nutrient uptake > phosphorus assimilation > phosphate signalling
